Organism: Punica granatum
Source: MapMan bin assignment (PLAZA 5.0)

Genes assigned to this bin (1):
- PGR083G0266

MapMan bin: Cell cycle organisation > DNA replication > maturation > auxiliary factor (JHS1/DNA2)
Identifier: 13.2.4.4
Parent bin: Cell cycle organisation > DNA replication > maturation
